Clusters of the STRING functional association network
Organism: Bacteroides intestinalis DSM 17393

Mixed, incl. DNA damage sensor activity, and DNA topoisomerase, type IA, core domain: mutL, EDV07748.1, recJ, YaaA, TopB, mutS, polA, EDV06513.1, topA, EDV06637.1, EDV03150.1, sbcD, EDV03328.1, recQ-2, EDV04278.1, EDV04279.1, EDV04280.1, DnaN, EDV04516.1, EDV04584.1, mutS2, recA
Immunoglobulin E-set, and Iron coordination entity transport: EDV05784.1, EDV05785.1, EDV05786.1, EDV05787.1, EDV05788.1
Mixed, incl. Proton-transporting V-type ATPase, V1 domain, and Metallocarboxypeptidase activity: EDV07158.1, EDV07159.1, EDV06439.1, EDV06440.1, EDV06735.1, EDV06736.1
Mixed, incl. DNA damage sensor activity, and Bacterial nucleoid: mutL, TopB, mutS, polA, EDV06513.1, topA, EDV06637.1, EDV03150.1, sbcD, EDV03328.1, recQ-2, DnaN, EDV04516.1, EDV04584.1, mutS2, recA
Concanavalin A-like lectin/glucanase domain superfamily, and Starch-binding associating with outer membrane: EDV03645.1, EDV03646.1, EDV03647.1, EDV03648.1, EDV03649.1
Mixed, incl. Bacterial nucleoid, and DNA-directed DNA polymerase: TopB, polA, topA, EDV06637.1, EDV03150.1, sbcD, EDV03328.1, recQ-2, DnaN, recA
Mixed, incl. SusE outer membrane protein, and Domain of unknown function DUF6377: EDV06851.1, EDV06852.1, EDV06853.1, EDV06854.1, EDV06855.1
DNA-directed DNA polymerase, and HRDC domain: polA, EDV06637.1, EDV03150.1, DnaN, recA
Mixed, incl. Tyrosinase activity, and Starch-binding associating with outer membrane: EDV07546.1, EDV07547.1, EDV07548.1, EDV05886.1, EDV05051.1, EDV05052.1, EDV05053.1, EDV05140.1, EDV05141.1, EDV05143.1, EDV05144.1, EDV05263.1, EDV05264.1, EDV05265.1, EDV05299.1, EDV05300.1, EDV05301.1
Mixed, incl. Tyrosinase activity, and Surface glycan-binding protein B, xyloglucan binding domain: EDV05051.1, EDV05052.1, EDV05053.1, EDV05143.1, EDV05144.1, EDV05263.1, EDV05264.1, EDV05265.1, EDV05299.1, EDV05300.1, EDV05301.1
Mixed, incl. Tyrosinase activity, and Metallocarboxypeptidase activity: EDV05263.1, EDV05264.1, EDV05265.1, EDV05299.1, EDV05300.1, EDV05301.1
Mixed, incl. Glycosyl hydrolase family 115, and Carboxypeptidase regulatory-like domain: EDV07546.1, EDV07547.1, EDV07548.1, EDV05886.1, EDV05140.1, EDV05141.1
Mixed, incl. Alpha-glucan metabolic process, and Proton-transporting V-type ATPase, V1 domain: EDV06325.1, EDV06326.1, EDV06327.1, EDV06328.1, EDV06330.1
Mostly uncharacterized, incl. Surface glycan-binding protein B, xyloglucan binding domain, and SusD-like: EDV06991.1, EDV06992.1, EDV06993.1, EDV06595.1, EDV06596.1, EDV03570.1, EDV03571.1, EDV03572.1, EDV05496.1, EDV05497.1, EDV05498.1, EDV05499.1
Mixed, incl. Metallopeptidase, catalytic domain superfamily, and Vitamin transport: EDV03570.1, EDV03571.1, EDV03572.1, EDV05496.1, EDV05497.1, EDV05498.1, EDV05499.1
Mixed, incl. FAS1 domain superfamily, and Iron coordination entity transport: EDV03866.1, EDV03867.1, EDV03868.1, EDV03869.1, EDV03870.1
Mixed, incl. Calx-beta domain, and Secretion system C-terminal sorting domain: EDV05490.1, EDV05491.1, EDV05492.1, EDV05493.1, EDV05494.1
Mixed, incl. Domain of unknown function DUF4375, and Calcineurin-like phosphoesterase superfamily domain: EDV03832.1, EDV03833.1, EDV03834.1, EDV03835.1, EDV03837.1
Mixed, incl. Invasin/intimin cell-adhesion fragments, and Metallocarboxypeptidase activity: EDV07470.1, EDV07471.1, EDV07472.1, EDV07473.1, EDV07474.1, EDV07475.1
Mixed, incl. Repeats in polycystic kidney disease 1 (PKD1) and other proteins, and Glycoside hydrolase family 16: BglX-2, EDV05027.1, EDV05028.1, EDV05029.1, EDV05030.1
Mostly uncharacterized, incl. DUF3823, N-terminal, and Domain of unknown function DUF4965: EDV07093.1, EDV07094.1, EDV07095.1, EDV07096.1, EDV07167.1, EDV07168.1, EDV07169.1, EDV05849.1, EDV05850.1, EDV05851.1, EDV05854.1, EDV06123.1, EDV06124.1, EDV06125.1, EDV06174.1, EDV06230.1, EDV06475.1, EDV06476.1, EDV06477.1, EDV06497.1, EDV06498.1, EDV06499.1, EDV06500.1, EDV06501.1, EDV06502.1, EDV06503.1, EDV06504.1, EDV06505.1, EDV06508.1, EDV04428.1, EDV05780.1, EDV05781.1, EDV05782.1, EDV05783.1
Mixed, incl. DUF3823, N-terminal, and Domain of unknown function DUF4965: EDV07093.1, EDV07094.1, EDV07095.1, EDV07096.1, EDV07167.1, EDV07168.1, EDV07169.1, EDV05849.1, EDV05850.1, EDV05851.1, EDV05854.1, EDV06123.1, EDV06124.1, EDV06125.1, EDV06174.1, EDV06230.1, EDV06475.1, EDV06476.1, EDV06477.1, EDV04428.1, EDV05780.1, EDV05781.1, EDV05782.1, EDV05783.1
Mixed, incl. DUF3823, N-terminal, and Domain of unknown function DUF4965: EDV07093.1, EDV07094.1, EDV07095.1, EDV07096.1, EDV05849.1, EDV05850.1, EDV05851.1, EDV05854.1, EDV06123.1, EDV06124.1, EDV06125.1, EDV06174.1, EDV06230.1, EDV06475.1, EDV06476.1, EDV06477.1, EDV04428.1
Mixed, incl. DUF3823, N-terminal, and Domain of unknown function DUF4965: EDV07093.1, EDV07094.1, EDV07095.1, EDV07096.1, EDV05849.1, EDV05850.1, EDV05851.1, EDV06174.1, EDV06475.1, EDV06476.1, EDV06477.1, EDV04428.1
Mixed, incl. Domain of unknown function DUF4965, and Domain of unknown function DUF4959: EDV06174.1, EDV06475.1, EDV06476.1, EDV06477.1, EDV04428.1
DNA mismatch repair MutS family: mutL, mutS, EDV06513.1, EDV04516.1, mutS2
Mixed, incl. Domain of unknown function DUF4959, and Alpha-L-fucosidase: EDV06499.1, EDV06500.1, EDV06501.1, EDV06502.1, EDV06503.1, EDV06504.1, EDV06505.1
Mixed, incl. Domain of unknown function (DUF1735), and Starch-binding associating with outer membrane: EDV07339.1, EDV07340.1, EDV07341.1, EDV05953.1, EDV05954.1, EDV05955.1, EDV05956.1, EDV05958.1, EDV06037.1, EDV06038.1, EDV06039.1, EDV06040.1, EDV06041.1, EDV06042.1, EDV06043.1, EDV06044.1, EDV06045.1, EDV06046.1, EDV06120.1, EDV06175.1, EDV06176.1, EDV06628.1, EDV06629.1, EDV06630.1, EDV06631.1, EDV03679.1, EDV03680.1, EDV03681.1, EDV03682.1, EDV03683.1, EDV03684.1, EDV03685.1, EDV05072.1, EDV05073.1, EDV05074.1, EDV05075.1, EDV05076.1, EDV05077.1
Mixed, incl. Xylan catabolic process, and Domain of unknown function DUF5627: EDV07339.1, EDV07340.1, EDV07341.1, EDV05953.1, EDV05954.1, EDV05955.1, EDV05956.1, EDV05958.1, EDV06120.1, EDV06175.1, EDV06176.1, EDV06628.1, EDV06629.1, EDV06630.1, EDV06631.1, EDV03679.1, EDV03680.1, EDV03681.1, EDV03682.1, EDV03683.1, EDV03684.1, EDV03685.1, EDV05072.1, EDV05073.1, EDV05074.1, EDV05075.1, EDV05076.1, EDV05077.1
Mixed, incl. Domain of unknown function DUF5627, and Glycosyl hydrolase family 10: EDV07339.1, EDV07340.1, EDV07341.1, EDV06120.1, EDV06175.1, EDV06176.1, EDV03679.1, EDV03680.1, EDV03681.1, EDV03682.1, EDV03683.1, EDV03684.1, EDV03685.1, EDV05072.1, EDV05073.1, EDV05074.1, EDV05075.1, EDV05076.1, EDV05077.1
Mixed, incl. Domain of unknown function DUF5627, and Glycosyl hydrolase family 10: EDV03679.1, EDV03680.1, EDV03681.1, EDV03682.1, EDV03683.1, EDV03684.1, EDV03685.1, EDV05072.1, EDV05073.1, EDV05074.1, EDV05075.1, EDV05076.1, EDV05077.1
Domain of unknown function DUF5627, and Iron coordination entity transport: EDV03679.1, EDV03680.1, EDV03681.1, EDV03682.1, EDV03683.1
Mixed, incl. Domain of unknown function DUF5627, and Glycosyl hydrolase family 10: EDV05072.1, EDV05073.1, EDV05074.1, EDV05075.1, EDV05076.1, EDV05077.1
Feruloyl esterase activity, and Carbohydrate binding module (family 6): EDV05953.1, EDV05954.1, EDV05955.1, EDV05956.1, EDV05958.1
Mixed, incl. Macroglobulin domain, and Domain of unknown function (DUF1735): EDV06040.1, EDV06041.1, EDV06043.1, EDV06044.1, EDV06045.1, EDV06046.1
Mostly uncharacterized, incl. Alpha-glucosidase, N-terminal, and Beta-hexosaminidase-like, domain 2: EDV07552.1, EDV07553.1, EDV07554.1, EDV06183.1, EDV06184.1, EDV06185.1, EDV06186.1, EDV06187.1, EDV06188.1, EDV06189.1, EDV06190.1, EDV06191.1, EDV06192.1, EDV06193.1, EDV06194.1, EDV06195.1, EDV06225.1, EDV06226.1, EDV06623.1, EDV06624.1, EDV02928.1, EDV02929.1, EDV02930.1, EDV03715.1, EDV03716.1, EDV03847.1, EDV04554.1, EDV04555.1, EDV04556.1, EDV04557.1
Mostly uncharacterized, incl. Extracellular matrix structural constituent, and Type I phosphodiesterase/nucleotide pyrophosphatase/phosphate transferase: EDV07552.1, EDV07553.1, EDV07554.1, EDV06225.1, EDV06226.1, EDV06623.1, EDV06624.1, EDV02928.1, EDV02929.1, EDV02930.1, EDV03715.1, EDV03716.1, EDV03847.1, EDV04554.1, EDV04555.1, EDV04556.1, EDV04557.1
Mostly uncharacterized, incl. Extracellular matrix structural constituent, and Glycoside hydrolase family 31, N-terminal domain: EDV07552.1, EDV07553.1, EDV07554.1, EDV06623.1, EDV06624.1, EDV02928.1, EDV02929.1, EDV02930.1, EDV03715.1, EDV03716.1, EDV03847.1
Mixed, incl. Extracellular matrix structural constituent, and ABC transporter-like, ATP-binding domain: EDV02928.1, EDV02929.1, EDV02930.1, EDV03715.1, EDV03716.1, EDV03847.1
Mostly uncharacterized, incl. FAD dependent oxidoreductase, and Glycosyl hydrolase family 63, C-terminal: EDV06183.1, EDV06184.1, EDV06185.1, EDV06186.1, EDV06187.1, EDV06188.1, EDV06189.1, EDV06190.1, EDV06191.1, EDV06192.1, EDV06193.1, EDV06194.1, EDV06195.1
